Organism: Brassica napus
Source: MapMan bin assignment (PLAZA 5.0)

Aminotransferase (37):
A03p58080, C07p56200, A09p56070, A03p54560, C01p18580, A07p00130, A09p12570, A09p53560, C03p84820, A03p27000, C08p38990, A02p10650, C09p14920, C08p42120, A03p58070, A01p09520, C03p32400, C03p84770, A05p16410, C03p84810, A09p56000, C01p11070, C07p56180, C07p00330, A09p27610,
C06p17430, C03p84760, A03p54540, A08p16210, A09p58800, C07p52920, C01p11080, C07p52900, A01p14900, C03p84800, C02p17750, A01p14890

Homogentisate dioxygenase (3):
C09p44170, A02p10590, C02p17670

Maleylacetoacetate isomerase (6):
A06p43650, C07p33210, C09p30730, A02p32810, C02p50500, A09p23870

Fumarylacetoacetate hydrolase (2):
A06p09440, C05p11110

MapMan bin: Amino acid metabolism > degradation > aromatic amino acid > tyrosine
Identifier: 4.2.8.4
Parent bin: Amino acid metabolism > degradation > aromatic amino acid
Child terms with annotated genes: Amino acid metabolism > degradation > aromatic amino acid > tyrosine > tyrosine aminotransferase (TAT) (37); Amino acid metabolism > degradation > aromatic amino acid > tyrosine > homogentisate dioxygenase (3); Amino acid metabolism > degradation > aromatic amino acid > tyrosine > maleylacetoacetate isomerase (6); Amino acid metabolism > degradation > aromatic amino acid > tyrosine > fumarylacetoacetate hydrolase (FAH) (2)
